Organism: Thermosulfidibacter takaii ABI70S6. Proteins placed by automatic annotation (unreviewed entries).

Sub-pathway: dUMP from dCTP (dUTP route)
Step 2 of 2: dUTP diphosphatase (EC 3.6.1.23). Genes: dut (TST_0313, A0A0S3QS61)
  dUTP + H2O = dUMP + diphosphate + H(+) [RHEA:10248]

Pathway: dUMP biosynthesis (pyrimidine metabolism) in Thermosulfidibacter takaii ABI70S6.
